Malonyl-CoA biosynthesis in Aquifex aeolicus VF5

Class: Lipid metabolism. Proteins placed by automatic annotation (unreviewed entries).

Sub-pathway: malonyl-CoA from acetyl-CoA
Step 1 of 1: acetyl-CoA carboxytransferase (EC 2.1.3.15). Genes: accD (aq_445, O66754)
  N(6)-carboxybiotinyl-L-lysyl-[protein] + acetyl-CoA = N(6)-biotinyl-L-lysyl-[protein] + malonyl-CoA [RHEA:54728]
